# Pyruvate metabolism - Rodentibacter haemolyticus
KEGG pathway rhae00620
Organism: Rodentibacter haemolyticus (Prokaryotes > Bacteria > other Gammaproteobacteria > Rodentibacter)
The steps and any description are KEGG's general ones. This genome's genes are matched to them by orthology.
Only part of this genome's gene assignments is listed here.
Class: Metabolism > Carbohydrate metabolism

## Pyruvate oxidation, pyruvate => acetyl-CoA (module M00307, complete in this genome)
Step 1: Pyruvate + Thiamin diphosphate => 2-(alpha-Hydroxyethyl)thiamine diphosphate. Pyruvate + Thiamin diphosphate <=> 2-(alpha-Hydroxyethyl)thiamine diphosphate + CO2 (R00014, EC 1.2.4.1). Catalysed by pyruvate dehydrogenase E1 component: aceE (IHV77_03235).
Step 2: 2-(alpha-Hydroxyethyl)thiamine diphosphate + Enzyme N6-(lipoyl)lysine <=> [Dihydrolipoyllysine-residue acetyltransferase] S-acetyldihydrolipoyllysine + Thiamin diphosphate (R03270, EC 1.2.4.1). Catalysed by pyruvate dehydrogenase E1 component: aceE.
Step 3: [Dihydrolipoyllysine-residue acetyltransferase] S-acetyldihydrolipoyllysine <=> Acetyl-CoA + Enzyme N6-(dihydrolipoyl)lysine. Acetyl-CoA + Enzyme N6-(dihydrolipoyl)lysine <=> CoA + [Dihydrolipoyllysine-residue acetyltransferase] S-acetyldihydrolipoyllysine (R02569, EC 2.3.1.12). Catalysed by pyruvate dehydrogenase E2 component (dihydrolipoyllysine-residue acetyltransferase): aceF (IHV77_03230).
- Alternative to steps 1-3: Pyruvate => Acetyl-CoA. Pyruvate + CoA + NAD+ <=> Acetyl-CoA + CO2 + NADH + H+ (R00209, EC 1.2.1.104). Catalysed by pyruvate dehydrogenase E1 component: aceE; dihydrolipoyl dehydrogenase: lpdA (IHV77_03225); pyruvate dehydrogenase E2 component (dihydrolipoyllysine-residue acetyltransferase): aceF.
Step 4: Enzyme N6-(dihydrolipoyl)lysine <=> Enzyme N6-(lipoyl)lysine. Enzyme N6-(dihydrolipoyl)lysine + NAD+ <=> Enzyme N6-(lipoyl)lysine + NADH + H+ (R07618, EC 1.8.1.4). Catalysed by dihydrolipoyl dehydrogenase: lpdA.

## Phosphate acetyltransferase-acetate kinase pathway, acetyl-CoA => acetate (module M00579, complete in this genome)
Step 1: Acetyl-CoA <=> Acetyl phosphate. Acetyl-CoA + Orthophosphate <=> CoA + Acetyl phosphate (R00230, EC 2.3.1.8). Catalysed by phosphate acetyltransferase: pta (IHV77_02235).
Step 2: Acetyl phosphate <=> Acetate. ATP + Acetate <=> ADP + Acetyl phosphate (R00315, EC 2.7.2.1). Catalysed by acetate kinase: IHV77_02230.

## CAM (Crassulacean acid metabolism), dark (module M00168, complete in this genome)
Step 1: Phosphoenolpyruvate + CO2 => Oxaloacetate. Orthophosphate + Oxaloacetate <=> H2O + Phosphoenolpyruvate + CO2 (R00345, EC 4.1.1.31). Catalysed by phosphoenolpyruvate carboxylase: ppc (IHV77_11340).
Step 2: Oxaloacetate <=> (S)-Malate. (S)-Malate + NAD+ <=> Oxaloacetate + NADH + H+ (R00342, EC 1.1.1.37). Catalysed by malate dehydrogenase: mdh (IHV77_00315).

## Further reactions
- (S)-Malate <=> Pyruvate + CO2. (S)-Malate + NADP+ <=> Pyruvate + CO2 + NADPH + H+ (R00216, EC 1.1.1.40). Catalysed by malate dehydrogenase (oxaloacetate-decarboxylating)(NADP+): IHV77_09485.
- Phosphoenolpyruvate => Pyruvate. ATP + Pyruvate <=> ADP + Phosphoenolpyruvate (R00200, EC 2.7.1.40). Catalysed by pyruvate kinase: pyk (IHV77_10765).
- Acetyl phosphate => Acetate. Acetyl phosphate + H2O <=> Acetate + Orthophosphate (R00317, EC 3.6.1.7). Catalysed by acylphosphatase: IHV77_11155.
- Acetyl-CoA + Formate <=> Pyruvate. Acetyl-CoA + Formate <=> CoA + Pyruvate (R00212, EC 2.3.1.54). Catalysed by formate C-acetyltransferase: pflB (IHV77_04620).
- Acetyl-CoA => Acetoacetyl-CoA. 2 Acetyl-CoA <=> CoA + Acetoacetyl-CoA (R00238, EC 2.3.1.9). Catalysed by acetyl-CoA C-acetyltransferase: IHV77_11460.
- Acetyl-CoA => Malonyl-CoA. ATP + Acetyl-CoA + HCO3- <=> ADP + Orthophosphate + Malonyl-CoA (R00742, EC 6.4.1.2). Catalysed by acetyl-CoA carboxylase, biotin carboxylase subunit: accC (IHV77_08680); acetyl-CoA carboxylase carboxyl transferase subunit alpha: accA (IHV77_08980); acetyl-CoA carboxylase carboxyl transferase subunit beta: accD (IHV77_00690).
- Acetyl-CoA => alpha-Isopropylmalate. alpha-Isopropylmalate + CoA <=> Acetyl-CoA + 3-Methyl-2-oxobutanoic acid + H2O (R01213, EC 2.3.3.13). Catalysed by 2-isopropylmalate synthase: leuA (IHV77_07720).
- Pyruvate <=> (R)-Lactate. (R)-Lactate + Quinone <=> Pyruvate + Hydroquinone (R11591, EC 1.1.5.12). Catalysed by D-lactate dehydrogenase (quinone): dld (IHV77_04230).
- (R)-Lactate <=> Pyruvate. (R)-Lactate + NAD+ <=> Pyruvate + NADH + H+ (R00704, EC 1.1.1.28). Catalysed by D-lactate dehydrogenase (quinone): dld.
- Oxaloacetate <=> Phosphoenolpyruvate. ATP + Oxaloacetate <=> ADP + Phosphoenolpyruvate + CO2 (R00341, EC 4.1.1.49). Catalysed by phosphoenolpyruvate carboxykinase (ATP): pckA (IHV77_04430).
- Phosphoenolpyruvate => Pyruvate. Nucleoside triphosphate + Pyruvate <=> NDP + Phosphoenolpyruvate (R02320, EC 2.7.1.40). Catalysed by pyruvate kinase: pyk.
- Oxaloacetate => Pyruvate. Oxaloacetate + 2 Sodium cation <=> Pyruvate + CO2 + 2 Sodium cation (R12212, EC 7.2.4.2). Catalysed by oxaloacetate decarboxylase (Na+ extruding) subunit alpha: oadA (IHV77_05755); oxaloacetate decarboxylase (Na+ extruding) subunit gamma: IHV77_05750; carboxybiotin decarboxylase: IHV77_05760.
- (S)-Malate <=> Fumarate. (S)-Malate <=> Fumarate + H2O (R01082, EC 4.2.1.2). Catalysed by fumarate hydratase, class II: fumC (IHV77_02985).
- Fumarate => Succinate. Quinone + Succinate <=> Hydroquinone + Fumarate (R02164, EC 1.3.5.1). Catalysed by succinate dehydrogenase flavoprotein subunit: frdA (IHV77_03325); succinate dehydrogenase iron-sulfur subunit: IHV77_03330; succinate dehydrogenase subunit C: frdC (IHV77_03335); succinate dehydrogenase subunit D: frdD (IHV77_03340).
- Acetaldehyde <=> Acetyl-CoA. Acetaldehyde + CoA + NAD+ <=> Acetyl-CoA + NADH + H+ (R00228, EC 1.2.1.10). Catalysed by acetaldehyde dehydrogenase / alcohol dehydrogenase: adhE (IHV77_05840).
- Acetaldehyde <=> Acetate. Acetaldehyde + NAD+ + H2O <=> Acetate + NADH + H+ (R00710, EC 1.2.1.3). Catalysed by aldehyde dehydrogenase (NAD+): IHV77_05130.
- Ethanol <=> Acetaldehyde. Ethanol + NAD+ <=> Acetaldehyde + NADH + H+ (R00754, EC 1.1.1.1). Catalysed by alcohol dehydrogenase: IHV77_08280; acetaldehyde dehydrogenase / alcohol dehydrogenase: adhE.
- (R)-S-Lactoylglutathione => (R)-Lactate. (R)-S-Lactoylglutathione + H2O <=> Glutathione + (R)-Lactate (R01736, EC 3.1.2.6). Catalysed by hydroxyacylglutathione hydrolase: gloB (IHV77_09370), IHV77_10540.
- (R)-S-Lactoylglutathione <=> Methylglyoxal. (R)-S-Lactoylglutathione <=> Glutathione + Methylglyoxal (R02530, EC 4.4.1.5). Catalysed by lactoylglutathione lyase: gloA (IHV77_09065).

## Modules complete in this genome
- Phosphate acetyltransferase-acetate kinase pathway, acetyl-CoA => acetate (M00579)
- CAM (Crassulacean acid metabolism), dark (M00168)
- Pyruvate oxidation, pyruvate => acetyl-CoA (M00307)
